Organism: Roseivirga spongicola. Proteins placed by automatic annotation (unreviewed entries).

Sub-pathway: GMP from XMP (L-Gln route)
Step 1 of 1: GMP synthase (glutamine-hydrolyzing) (EC 6.3.5.2). Genes: guaA (AWW68_08680, A0A150XB41)
  XMP + L-glutamine + ATP + H2O = GMP + L-glutamate + AMP + diphosphate + 2 H(+) [RHEA:11680]

Pathway: GMP biosynthesis (purine metabolism) in Roseivirga spongicola.
